Sesquiterpenoid and triterpenoid biosynthesis in Ogataea polymorpha
Subsystem of GAPFILLING (hanpo-GEM), a genome-scale metabolic model of Ogataea polymorpha. It holds 3 reactions and 2 genes.

1. squalene epoxidase (NAD) (r_1010), EC 1.14.14.17
   H+ + NADH + oxygen + squalene => (S)-2,3-epoxysqualene + H2O + NAD  (endoplasmic reticulum)
   Genes: Hanpo2_17351
   Note: Included by getModelFromHomology

2. squalene epoxidase (NADP) (r_1011), EC 1.14.14.17
   H+ + NADPH + oxygen + squalene => (S)-2,3-epoxysqualene + H2O + NADP(+)  (endoplasmic reticulum)
   Genes: Hanpo2_17351
   Note: Included by getModelFromHomology

3. squalene synthase (r_1012), EC 2.5.1.21
   2 farnesyl diphosphate + H+ + NADPH => 2 diphosphate + NADP(+) + squalene  (cytoplasm)
   Genes: Hanpo2_17472
   Note: Included by getModelFromHomology

Genes: Hanpo2_17351, Hanpo2_17472